Vibrio parahaemolyticus 10329
=============================

Carbohydrate-active enzymes of this genome, by CAZy family (locus or protein name [GenBank protein]).
Taxonomy ID: 670
Lineage: cellular organisms; Bacteria; Pseudomonadati; Pseudomonadota; Gammaproteobacteria; Vibrionales; Vibrionaceae; Vibrio; Vibrio harveyi group
Glycoside Hydrolases (GH) in 45 proteins; GlycosylTransferases (GT) in 33 proteins; Polysaccharide Lyases (PL) in 2 proteins; Carbohydrate Esterases (CE) in 3 proteins; Auxiliary Activitys (AA) in 2 proteins; Carbohydrate-Binding Modules (CBM) in 20 proteins

GH1
  RK51_022945 [AUT89608.1]
GH2
  RK51_022060 [AUT89441.1]
  RK51_006470 [AUT86470.1]
GH3
  RK51_016560 [AUT88294.1]
GH4
  RK51_005135 [AUT86250.1]
  RK51_024165 [AUT89834.1]
GH5
  RK51_006510 [AUT86476.1]
GH9
  RK51_006055 [AUT86397.1]
GH13
  RK51_024680 [AUT90170.1]
  RK51_024565 [AUT89912.1]
  RK51_015705 (TreC) [AUT88140.1]
  RK51_002820 [AUT85868.1]
  RK51_019040 [AUT88875.1]
  RK51_024440 [AUT89887.1]
  RK51_021585 [AUT89349.1]
GH18
  RK51_018100 [AUT88704.1]
GH18+CBM5
  RK51_023610 [AUT89730.1]
GH19
  RK51_012240 [AUT87504.1]
GH19+CBM5
  RK51_016140 [AUT88221.1]
GH20
  RK51_015380 [AUT88095.1]
  RK51_006045 [AUT86395.1]
GH23
  RK51_005270 [AUT86256.1]
  RK51_016525 [AUT88287.1]
  RK51_015935 [AUT88185.1]
  RK51_022540 [AUT89528.1]
  RK51_016500 [AUT88282.1]
GH23+CBM50+CBM50+CBM50
  RK51_007040 [AUT86578.1]
GH36
  RK51_013355 [AUT87715.1]
GH63
  RK51_023375 [AUT89684.1]
GH73
  RK51_015230 [AUT88067.1]
GH77
  RK51_024550 [AUT89909.1]
GH94
  RK51_006040 [AUT86394.1]
GH102
  RK51_006665 [AUT86507.1]
GH103
  RK51_014770 [AUT87977.1]
GHnc
  RK51_014640 [AUT87953.1]
  RK51_011195 [AUT87312.1]
  RK51_005780 [AUT86344.1]
  RK51_008235 [AUT86798.1]
  RK51_015660 [AUT88131.1]
GT2
  RK51_001375 [AUT85606.1]
  RK51_014695 [AUT87963.1]
  RK51_021875 [AUT89405.1]
  RK51_001380 [AUT85607.1]
  RK51_008375 [AUT86825.1]
  RK51_011555 [AUT87375.1]
  RK51_001135 [AUT88354.1]
GT4
  RK51_011520 [AUT87369.1]
  RK51_011510 [AUT87367.1]
  RK51_001170 (fragment) [AUT88356.1]
  RK51_025585 [AUT90110.1]
  RK51_011515 [AUT87368.1]
  RK51_011550 [AUT87374.1]
  RK51_025600 [AUT90113.1]
GT5
  RK51_013995 [AUT87837.1]
GT9
  RK51_001280 (WaaF) [AUT85587.1]
  RK51_001370 [AUT85605.1]
GT11
  RK51_001185 [AUT85572.1]
  RK51_001285 [AUT85588.1]
GT19
  RK51_006995 [AUT86570.1]
GT25
  RK51_001275 [AUT85586.1]
GT28
  RK51_000120 (MurG) [AUT85370.1]
GT30
  RK51_001290 [AUT85589.1]
GT35
  RK51_024545 [AUT89908.1]
GT51
  RK51_005990 (MrcB) [AUT86384.1]
  RK51_024560 [AUT89911.1]
  RK51_004475 [AUT86137.1]
GT119
  RK51_000125 [AUT85371.1]
  RK51_015655 [AUT88130.1]
  RK51_023815 [AUT89768.1]
GT121
  RK51_011530 [AUT88461.1]
GTnc
  RK51_001330 [AUT85597.1]
  RK51_011535 [AUT87371.1]
PL9
  RK51_023455 [AUT89700.1]
PL22
  RK51_023445 [AUT89698.1]
CE4+CBM12+CBM12
  RK51_005115 [AUT86246.1]
CE9
  RK51_015005 [AUT88023.1]
CE11
  RK51_000095 (LpxC) [AUT85365.1]
AA10+CBM5
  RK51_023425 [AUT89694.1]
AA10+CBM73
  RK51_024655 [AUT89930.1]
CBM5+CBM73
  RK51_010745 [AUT87227.1]
CBM5+CBM73+GH18
  RK51_006825 [AUT86539.1]
CBM5+GH18+CBM5
  RK51_019755 [AUT89007.1]
CBM34+GH13
  RK51_008085 [AUT86770.1]
CBM41+CBM48+GH13
  RK51_024455 [AUT89890.1]
CBM48+GH13
  RK51_024555 [AUT89910.1]
  RK51_024420 (GlgX) [AUT89883.1]
CBM50
  RK51_005650 [AUT86329.1]
  RK51_002415 [AUT85791.1]
CBM50+CBM50+CBM50
  RK51_004130 [AUT86069.1]
CBM69
  RK51_024435 [AUT89886.1]